Molybdopterin biosynthesis in Parerythrobacter jejuensis

Class: Cofactor biosynthesis. Proteins placed by automatic annotation (unreviewed entries).

Member: molybdopterin synthase (EC 2.8.1.12). Genes: GRI94_08410 (A0A845AQF6)
  2 [molybdopterin-synthase sulfur-carrier protein]-C-terminal-Gly-aminoethanethioate + cyclic pyranopterin phosphate + H2O = molybdopterin + 2 [molybdopterin-synthase sulfur-carrier protein]-C-terminal Gly-Gly + 2 H(+) [RHEA:26333]
Member: molybdopterin molybdotransferase (EC 2.10.1.1). Genes: GRI94_11460 (A0A845ATT6)
  adenylyl-molybdopterin + molybdate = Mo-molybdopterin + AMP + H(+) [RHEA:35047]
Member: GTP 3',8-cyclase (EC 4.1.99.22). Genes: moaA (GRI94_08400, A0A845AM30)
  GTP + AH2 + S-adenosyl-L-methionine = (8S)-3',8-cyclo-7,8-dihydroguanosine 5'-triphosphate + 5'-deoxyadenosine + L-methionine + A + H(+) [RHEA:49576]
Member: cyclic pyranopterin monophosphate synthase (EC 4.6.1.17). Genes: moaC (GRI94_11455, A0A845AS78)
  (8S)-3',8-cyclo-7,8-dihydroguanosine 5'-triphosphate = cyclic pyranopterin phosphate + diphosphate [RHEA:49580]
Other members. Genes: moaB (GRI94_11860, A0A845ATZ5)
